A KEGG organism pathway
Organism: Halalkalicoccus jeotgali (Prokaryotes > Archaea > Methanobacteriota > Halalkalicoccus)
Derived from the reference map by orthology, which does not show that the pathway is active here.

Reaction sequence 1:
(1) Phosphoenolpyruvate + CO2 => Oxaloacetate. Orthophosphate + Oxaloacetate <=> H2O + Phosphoenolpyruvate + CO2 (R00345, EC 4.1.1.31). Catalysed by phosphoenolpyruvate carboxylase: HacjB3_05875.
(2) Oxaloacetate => (S)-Malate. (S)-Malate + NAD+ <=> Oxaloacetate + NADH + H+ (R00342, EC 1.1.1.37). Catalysed by malate dehydrogenase: HacjB3_00765, HacjB3_17638.

Further reactions:
* 3-Phospho-D-glycerate => 3-Phospho-D-glyceroyl phosphate. ATP + 3-Phospho-D-glycerate <=> ADP + 3-Phospho-D-glyceroyl phosphate (R01512, EC 2.7.2.3). Catalysed by phosphoglycerate kinase: HacjB3_14545.
* 3-Phospho-D-glyceroyl phosphate => D-Glyceraldehyde 3-phosphate. D-Glyceraldehyde 3-phosphate + Orthophosphate + NAD+ <=> 3-Phospho-D-glyceroyl phosphate + NADH + H+ (R01061, EC 1.2.1.12, 1.2.1.59). Catalysed by glyceraldehyde 3-phosphate dehydrogenase (phosphorylating): HacjB3_14550; glyceraldehyde-3-phosphate dehydrogenase (NAD(P)+) (phosphorylating): HacjB3_14555.
* 3-Phospho-D-glyceroyl phosphate => D-Glyceraldehyde 3-phosphate. D-Glyceraldehyde 3-phosphate + Orthophosphate + NADP+ <=> 3-Phospho-D-glyceroyl phosphate + NADPH + H+ (R01063, EC 1.2.1.59). Catalysed by glyceraldehyde-3-phosphate dehydrogenase (NAD(P)+) (phosphorylating): HacjB3_14555.
* D-Glyceraldehyde 3-phosphate <=> Glycerone phosphate (R01015, EC 5.3.1.1). Catalysed by triosephosphate isomerase (TIM): HacjB3_07405.
* D-Glyceraldehyde 3-phosphate + Glycerone phosphate => D-Fructose 1,6-bisphosphate. D-Fructose 1,6-bisphosphate <=> Glycerone phosphate + D-Glyceraldehyde 3-phosphate (R01068, EC 4.1.2.13). Catalysed by fructose-bisphosphate aldolase, class I: HacjB3_11450.
* D-Fructose 1,6-bisphosphate => D-Fructose 6-phosphate. D-Fructose 1,6-bisphosphate + H2O <=> D-Fructose 6-phosphate + Orthophosphate (R00762, EC 3.1.3.11). Catalysed by fructose-1,6-bisphosphatase I: HacjB3_11445.
* D-Erythrose 4-phosphate + Glycerone phosphate => Sedoheptulose 1,7-bisphosphate. Sedoheptulose 1,7-bisphosphate <=> Glycerone phosphate + D-Erythrose 4-phosphate (R01829, EC 4.1.2.13). Catalysed by fructose-bisphosphate aldolase, class I: HacjB3_11450.
* D-Ribose 5-phosphate <=> D-Ribulose 5-phosphate (R01056, EC 5.3.1.6). Catalysed by ribose 5-phosphate isomerase A: HacjB3_01095.
* Oxaloacetate => Phosphoenolpyruvate. ATP + Oxaloacetate <=> ADP + Phosphoenolpyruvate + CO2 (R00341, EC 4.1.1.49). Catalysed by phosphoenolpyruvate carboxykinase (ATP): HacjB3_08955.
* (S)-Malate <=> Pyruvate + CO2. (S)-Malate + NADP+ <=> Pyruvate + CO2 + NADPH + H+ (R00216, EC 1.1.1.40). Catalysed by malate dehydrogenase (oxaloacetate-decarboxylating)(NADP+): HacjB3_09740.

The pathway described above: Carbon fixation in photosynthetic organisms - Halalkalicoccus jeotgali
KEGG pathway hje00710
Class: Metabolism > Energy metabolism

Modules complete in this genome:
* CAM (Crassulacean acid metabolism), dark (M00168)
